A KEGG organism pathway
Organism: Mustela nigripes (black-footed ferret) (Eukaryotes > Animals > Mammals > Carnivora)
Genes are placed on KEGG's reference pathway by orthology. The organism may not use every step.

[Interactions and regulation (reference wiring, genes placed by orthology)]
* IL1B activates IL1R1/IL1RAP.
* IL1R1/IL1RAP indirectly activates MAPK14 group (MAPK14, MAPK13, MAPK11, MAPK12) and MTOR.
* MTOR indirectly induces expression of IRF4/132021820 [IRF4], RORC and RORA.
* MAPK14 group indirectly induces expression of IRF4/132021820 [IRF4], RORC and RORA.
* TGFB1 activates TGFBR1/TGFBR2.
* TGFBR1/TGFBR2 activates SMAD2/SMAD3/SMAD4.
* SMAD2/SMAD3/SMAD4 induces expression of RORC, RORA and IL23R/IL12RB1.
* IL21 activates the complex of JAK1/JAK3 + IL21R/IL2RG.
* IL6 activates the complex of JAK1/JAK2 + IL6R/IL6ST.
* IL23A activates the complex of JAK2 + TYK2 + IL23R/IL12RB1.
* IL21R/IL2RG activates STAT3.
* STAT3 induces expression of RORC, RORA, HIF1A, IL23R/IL12RB1, IL17A, IL17F, IL21 and IL22.
* IL6R/IL6ST activates STAT3.
* IL23R/IL12RB1 activates STAT3.
* CD4 binds LCK.
* LCK activates 132021583 [ZAP70].
* 132021583 [ZAP70] activates LAT.
* LAT activates PLCG1.
* LAT indirectly activates MAPK1/MAPK3/132008541 [ERK], MAPK14 group and MAPK10/MAPK8/MAPK9.
* PLCG1 activates D-myo-Inositol 1,4,5-trisphosphate and Diacylglycerol.
* Diacylglycerol activates PRKCQ.
* MAPK14 group activates JUN by phosphorylation.
* MAPK1/MAPK3/132008541 [ERK] activates FOS by phosphorylation.
* MAPK10/MAPK8/MAPK9 activates JUN by phosphorylation.
* Calcium cation activates PPP3CC group (PPP3CC, PPP3CA, PPP3CB, PPP3R2).
* PPP3CC group activates NFATC2 group (NFATC2, NFATC1, NFATC3, 132012169 [NFATC3]) by dephosphorylation.
* NFATC2 group induces expression of IL17A, IL17F, IL21 and IL22.
* The complex of HSP90AA1 group (HSP90AA1, HSP90AB1, 132013588 [HSP90A], 132023924 [HSP90A]) + AHR indirectly activates IL17A, IL17F, IL21 and IL22.
* The complex of RORC + RORA induces expression of IL17A, IL17F, IL21 and IL22.
* The complex of 132027477 [CD3E] + 132027457 [CD3G] + 132027468 [CD3D] + CD247 binds 132021583 [ZAP70].
* CHUK/IKBKB/IKBKG phosphorylates NFKBIB/NFKBIA/NFKBIE.
* IL4 activates the complex of JAK1/JAK3 + IL4R/IL2RG.
* IL4R/IL2RG activates STAT6.
* STAT6 induces expression of GATA3.
* GATA3 represses expression of RORC.
* IL27/EBI3 activates the complex of JAK1/JAK2 + TYK2.
* IFNG activates the complex of JAK1/JAK2 + IFNGR1/IFNGR2.
* IFNGR1/IFNGR2 activates STAT1.
* STAT1 induces expression of TBX21.
* TBX21 inhibits RUNX1.
* RUNX1 induces expression of RORC.
* SMAD2/SMAD3/SMAD4 induces expression of FOXP3.
* IL2 activates the complex of JAK1/JAK3 + IL2RA/IL2RB/IL2RG.
* Retinoate indirectly activates the complex of RARA + RXRA/RXRB/RXRG.
* The complex of RARA + RXRA/RXRB/RXRG induces expression of FOXP3.
* IL2RA/IL2RB/IL2RG activates STAT5A/132004115 [STAT5B].
* STAT5A/132004115 [STAT5B] induces expression of FOXP3.
* FOXP3 binds RUNX1.
* FOXP3 inhibits RORC.
* RORC induces expression of IL17A, IL17F, IL21 and IL22.

[Genes]
* PLCG1 (132021927): 1-phosphatidylinositol 4,5-bisphosphate phosphodiesterase gamma-1 isoform X1 [K01116; EC 3.1.4.11]
* NFKB1 (132001757): nuclear factor NF-kappa-B p105 subunit isoform X1 [K02580]
* NFKBIB (132005204): NF-kappa-B inhibitor beta isoform X1 [K02581]
* HSP90AA1 (132000270): heat shock protein HSP 90-alpha [K04079]
* 132013588: LOW QUALITY PROTEIN: heat shock protein HSP 90-alpha-like [K04079]
* HSP90AB1 (132018009): heat shock protein HSP 90-beta [K04079]
* 132023924: LOW QUALITY PROTEIN: heat shock protein HSP 90-alpha-like [K04079]
* PPP3CC (131999012): serine/threonine-protein phosphatase 2B catalytic subunit gamma isoform isoform X1 [K04348; EC 3.1.3.16]
* PPP3CA (132001718): protein phosphatase 3 catalytic subunit alpha isoform X1 [K04348; EC 3.1.3.16]
* PPP3CB (132016503): serine/threonine-protein phosphatase 2B catalytic subunit beta isoform isoform X1 [K04348; EC 3.1.3.16]
* 132008541: mitogen-activated protein kinase 1-like [K04371; EC 2.7.11.24]
* MAPK1 (132023779): mitogen-activated protein kinase 1 [K04371; EC 2.7.11.24]
* MAPK3 (132026755): mitogen-activated protein kinase 3 [K04371; EC 2.7.11.24]
* FOS (132000157): protein c-Fos [K04379]
* IL1R1 (132021637): interleukin-1 receptor type 1 isoform X1 [K04386]
* TGFBR2 (132011733): TGF-beta receptor type-2 isoform X1 [K04388; EC 2.7.11.30]
* MAPK10 (132001060): mitogen-activated protein kinase 10 isoform X1 [K04440; EC 2.7.11.24]
* MAPK8 (132016577): mitogen-activated protein kinase 8 isoform X1 [K04440; EC 2.7.11.24]
* MAPK9 (132027429): mitogen-activated protein kinase 9 isoform X1 [K04440; EC 2.7.11.24]
* MAPK14 (132017920): mitogen-activated protein kinase 14 isoform X1 [K04441; EC 2.7.11.24]
* MAPK13 (132017921): mitogen-activated protein kinase 13 isoform X1 [K04441; EC 2.7.11.24]
* MAPK11 (132019083): mitogen-activated protein kinase 11 [K04441; EC 2.7.11.24]
* MAPK12 (132019085): mitogen-activated protein kinase 12 isoform X1 [K04441; EC 2.7.11.24]
* NFATC1 (132023704): nuclear factor of activated T-cells, cytoplasmic 1 isoform X1 [K04446]
* JAK2 (132024863): tyrosine-protein kinase JAK2 [K04447; EC 2.7.10.2]
* JUN (132000935): transcription factor Jun [K04448]
* CHUK (132016695): inhibitor of nuclear factor kappa-B kinase subunit alpha isoform X1 [K04467; EC 2.7.11.10]
* SMAD2 (132023610): mothers against decapentaplegic homolog 2 [K04500]
* SMAD4 (132023630): mothers against decapentaplegic homolog 4 [K04501]
* IL1B (132022474): interleukin-1 beta [K04519]
* TGFBR1 (132024567): TGF-beta receptor type-1 isoform X1 [K04674; EC 2.7.11.30]
* IFNG (132020570): interferon gamma [K04687]
* STAT3 (132004114): signal transducer and activator of transcription 3 [K04692]
* IL1RAP (132011933): interleukin-1 receptor accessory protein isoform X1 [K04723]
* NFKBIA (131999888): NF-kappa-B inhibitor alpha [K04734]
* RELA (132018657): transcription factor p65 [K04735]
* IL6R (132025933): interleukin-6 receptor subunit alpha [K05055]
* IL6ST (132028647): interleukin-6 receptor subunit beta isoform X1 [K05060]
* IL12RB1 (132011168): interleukin-12 receptor subunit beta-1 isoform X1 [K05063]
* IL23R (132001889): interleukin 23 receptor [K05065]
* IL2RA (132020030): interleukin-2 receptor subunit alpha isoform X1 [K05068]
* IL2RB (132019255): interleukin-2 receptor subunit beta isoform X1 [K05069]
* IL2RG (132007353): cytokine receptor common subunit gamma [K05070]
* IL4R (132026795): interleukin-4 receptor subunit alpha [K05071]
* IL21R (132026794): interleukin-21 receptor isoform X1 [K05075]
* IFNGR1 (132018188): interferon gamma receptor 1 [K05132]
* IFNGR2 (132012363): interferon gamma receptor 2 [K05133]
* IL6 (132015023): interleukin-6 [K05405]
* IL23A (132019805): interleukin-23 subunit alpha isoform X1 [K05426]
* IL2 (132014406): interleukin-2 [K05429]
* IL4 (132027869): interleukin-4 [K05430]
* IL21 (132014411): interleukin-21 [K05434]
* IL22 (132020568): interleukin-22 [K05445]
* IL17A (132017250): interleukin-17A [K05489]
* IL17F (132017249): interleukin-17F [K05494]
* LCK (132001992): tyrosine-protein kinase Lck [K05856; EC 2.7.10.2]
* NFKBIE (132018011): NF-kappa-B inhibitor epsilon [K05872]
* PPP3R2 (132025071): calcineurin subunit B type 2 [K06268]
* 132027468: T-cell surface glycoprotein CD3 delta chain [K06450]
* 132027477: T-cell surface glycoprotein CD3 epsilon chain isoform X1 [K06451]
* 132027457: T-cell surface glycoprotein CD3 gamma chain [K06452]
* CD247 (132026051): T-cell surface glycoprotein CD3 zeta chain isoform X1 [K06453]
* CD4 (132019914): T-cell surface glycoprotein CD4 isoform X1 [K06454]
* 132017201: LOW QUALITY PROTEIN: HLA class II histocompatibility antigen, DP alpha 1 chain [K06752]
* 132017846: HLA class II histocompatibility antigen, DR alpha chain [K06752]
* 132017848: LOW QUALITY PROTEIN: HLA class II histocompatibility antigen, DR alpha chain [K06752]
* 132017849: DLA class II histocompatibility antigen, DR-1 beta chain [K06752]
* 132017850: SLA class II histocompatibility antigen, DQ haplotype D alpha chain-like [K06752]
* 132017851: HLA class II histocompatibility antigen, DQ alpha 2 chain-like isoform X1 [K06752]
* 132017853: HLA class II histocompatibility antigen, DQ beta 2 chain [K06752]
* 132017854: HLA class II histocompatibility antigen, DQ beta 2 chain-like isoform X1 [K06752]
* 132017861: HLA class II histocompatibility antigen, DM beta chain isoform X1 [K06752]
* 132017862: HLA class II histocompatibility antigen, DM alpha chain isoform X1 [K06752]
* 132017864: HLA class II histocompatibility antigen, DO alpha chain [K06752]
* 132017866: HLA class II histocompatibility antigen, DP beta 1 chain-like [K06752]
* 132018592: uncharacterized protein LOC132018592 [K06752]
* 132018593: H-2 class II histocompatibility antigen, E-S beta chain-like [K06752]
* 132018594: HLA class II histocompatibility antigen, DO beta chain [K06752]
* MTOR (132001170): serine/threonine-protein kinase mTOR [K07203; EC 2.7.11.1]
* IKBKB (132006530): inhibitor of nuclear factor kappa-B kinase subunit beta isoform X1 [K07209; EC 2.7.11.10]
* IKBKG (132006829): NF-kappa-B essential modulator isoform X1 [K07210]
* 132021583: tyrosine-protein kinase ZAP-70 isoform X1 [K07360; EC 2.7.10.2]
* LAT (132026787): LOW QUALITY PROTEIN: linker for activation of T-cells family member 1 [K07362]
* HIF1A (132000011): hypoxia-inducible factor 1-alpha [K08268]
* RUNX1 (132012376): runt-related transcription factor 1 isoform X1 [K08367]
* RXRA (132024263): retinoic acid receptor RXR-alpha isoform X1 [K08524]
* RXRB (132017868): retinoic acid receptor RXR-beta isoform X1 [K08525]
* RXRG (132025734): retinoic acid receptor RXR-gamma isoform X1 [K08526]
* RARA (132004211): retinoic acid receptor alpha isoform X1 [K08527]
* RORA (131999258): nuclear receptor ROR-alpha isoform X1 [K08532]
* RORC (132001487): nuclear receptor ROR-gamma [K08534]
* AHR (132015898): aryl hydrocarbon receptor [K09093]
* IRF4 (132017548): interferon regulatory factor 4 isoform X1 [K09445]
* 132021820: LOW QUALITY PROTEIN: interferon regulatory factor 4-like [K09445]
* FOXP3 (132007141): forkhead box protein P3 [K10163]
* TBX21 (132003147): T-box transcription factor TBX21 [K10166]
* JAK1 (132000969): tyrosine-protein kinase JAK1 [K11217; EC 2.7.10.2]
* JAK3 (132011164): tyrosine-protein kinase JAK3 isoform X1 [K11218; EC 2.7.10.2]
* TYK2 (132010971): non-receptor tyrosine-protein kinase TYK2 isoform X1 [K11219; EC 2.7.10.2]
* STAT1 (132013398): signal transducer and activator of transcription 1-alpha/beta [K11220]
* STAT5A (132004048): signal transducer and activator of transcription 5A isoform X1 [K11223]
* 132004115: signal transducer and activator of transcription 5B-like [K11224]
* STAT6 (132019824): signal transducer and activator of transcription 6 [K11225]
* TGFB1 (132005078): transforming growth factor beta-1 proprotein isoform X1 [K13375]
* NFATC2 (132022031): nuclear factor of activated T-cells, cytoplasmic 2 isoform X1 [K17332]
* NFATC3 (132005175): nuclear factor of activated T-cells, cytoplasmic 3 isoform X1 [K17333]
* 132012169: LOW QUALITY PROTEIN: nuclear factor of activated T-cells, cytoplasmic 3-like [K17333]
* GATA3 (132020047): trans-acting T-cell-specific transcription factor GATA-3 isoform X1 [K17895]
* PRKCQ (132020038): protein kinase C theta type isoform X1 [K18052; EC 2.7.11.13]
* IL27 (132026771): interleukin-27 subunit alpha [K22629]
* SMAD3 (131999550): mothers against decapentaplegic homolog 3 [K23605]
* EBI3 (132009587): interleukin-27 subunit beta [K24476]

The pathway described above: Th17 cell differentiation - Mustela nigripes (black-footed ferret)
KEGG pathway mnp04659
Class: Organismal Systems > Immune system
